XMP biosynthesis via de novo pathway in Molossus molossus

Class: Purine metabolism. Proteins placed by automatic annotation (unreviewed entries).

Sub-pathway: XMP from IMP
Step 1 of 1: IMP dehydrogenase (EC 1.1.1.205). Genes: IMPDH (HJG59_006797, A0A7J8DB95), HJG59_006797 (A0A7J8DBQ4), IMPDH (HJG59_006796, A0A7J8HBG6)
  IMP + NAD(+) + H2O = XMP + NADH + H(+) [RHEA:11708]
